A KEGG organism pathway
Organism: Acidaminococcus fermentans (Prokaryotes > Bacteria > other Bacillota > Acidaminococcus)
Derived from the reference map by orthology, which does not show that the pathway is active here.

## Reaction sequence 1 (genes listed for only part of it)
1. Acetyl-CoA <=> Malonyl-CoA. Reaction R00742. No gene is listed for this step.
2. Malonyl-CoA => Malonyl-[acyl-carrier protein]. Malonyl-CoA + Acyl-carrier protein <=> CoA + Malonyl-[acyl-carrier protein] (R01626, EC 2.3.1.39). Catalysed by [acyl-carrier-protein] S-malonyltransferase: Acfer_1393.
3. From the substrate of step 1: Acetyl-CoA => Acetyl-[acyl-carrier protein]. Reaction R01624. No gene is listed for this step.
4. Acetyl-[acyl-carrier protein] + Malonyl-[acyl-carrier protein] => Acetoacetyl-[acp]. Acetyl-[acyl-carrier protein] + Malonyl-[acyl-carrier protein] <=> Acetoacetyl-[acp] + CO2 + Acyl-carrier protein (R04355, EC 2.3.1.179). Catalysed by 3-oxoacyl-[acyl-carrier-protein] synthase II: Acfer_1389.
Alternative to steps 3-4: Acetyl-CoA + Malonyl-[acyl-carrier protein] => Acetoacetyl-[acp]. Acetyl-CoA + Malonyl-[acyl-carrier protein] <=> Acetoacetyl-[acp] + CoA + CO2 (R10707, EC 2.3.1.180). Catalysed by 3-oxoacyl-[acyl-carrier-protein] synthase III: Acfer_1394.

## Further reactions
Acetoacetyl-[acp] <=> (3R)-3-Hydroxybutanoyl-[acyl-carrier protein]. (3R)-3-Hydroxybutanoyl-[acyl-carrier protein] + NADP+ <=> Acetoacetyl-[acp] + NADPH + H+ (R04533, EC 1.1.1.100). Catalysed by 3-oxoacyl-[acyl-carrier protein] reductase: Acfer_1392.
(3R)-3-Hydroxybutanoyl-[acyl-carrier protein] <=> But-2-enoyl-[acyl-carrier protein]. (3R)-3-Hydroxybutanoyl-[acyl-carrier protein] <=> But-2-enoyl-[acyl-carrier protein] + H2O (R04428, EC 4.2.1.59). Catalysed by UDP-3-O-[3-hydroxymyristoyl] N-acetylglucosamine deacetylase / 3-hydroxyacyl-[acyl-carrier-protein] dehydratase: Acfer_1689.
Butyryl-[acp] + Malonyl-[acyl-carrier protein] => 3-Oxohexanoyl-[acp]. Butyryl-[acp] + Malonyl-[acyl-carrier protein] <=> 3-Oxohexanoyl-[acp] + CO2 + Acyl-carrier protein (R04952, EC 2.3.1.179). Catalysed by 3-oxoacyl-[acyl-carrier-protein] synthase II: Acfer_1389.
3-Oxohexanoyl-[acp] <=> (3R)-3-Hydroxyhexanoyl-[acyl-carrier protein]. (3R)-3-Hydroxyhexanoyl-[acyl-carrier protein] + NADP+ <=> 3-Oxohexanoyl-[acp] + NADPH + H+ (R04953, EC 1.1.1.100). Catalysed by 3-oxoacyl-[acyl-carrier protein] reductase: Acfer_1392.
(3R)-3-Hydroxyhexanoyl-[acyl-carrier protein] <=> trans-Hex-2-enoyl-[acp]. (3R)-3-Hydroxyhexanoyl-[acyl-carrier protein] <=> trans-Hex-2-enoyl-[acp] + H2O (R04954, EC 4.2.1.59). Catalysed by UDP-3-O-[3-hydroxymyristoyl] N-acetylglucosamine deacetylase / 3-hydroxyacyl-[acyl-carrier-protein] dehydratase: Acfer_1689.
Hexanoyl-[acp] + Malonyl-[acyl-carrier protein] => 3-Oxooctanoyl-[acp]. Hexanoyl-[acp] + Malonyl-[acyl-carrier protein] <=> 3-Oxooctanoyl-[acp] + CO2 + Acyl-carrier protein (R04957, EC 2.3.1.179). Catalysed by 3-oxoacyl-[acyl-carrier-protein] synthase II: Acfer_1389.
3-Oxooctanoyl-[acp] <=> (3R)-3-Hydroxyoctanoyl-[acyl-carrier protein]. (3R)-3-Hydroxyoctanoyl-[acyl-carrier protein] + NADP+ <=> 3-Oxooctanoyl-[acp] + NADPH + H+ (R04536, EC 1.1.1.100). Catalysed by 3-oxoacyl-[acyl-carrier protein] reductase: Acfer_1392.
(3R)-3-Hydroxyoctanoyl-[acyl-carrier protein] <=> trans-Oct-2-enoyl-[acp]. (3R)-3-Hydroxyoctanoyl-[acyl-carrier protein] <=> trans-Oct-2-enoyl-[acp] + H2O (R04537, EC 4.2.1.59). Catalysed by UDP-3-O-[3-hydroxymyristoyl] N-acetylglucosamine deacetylase / 3-hydroxyacyl-[acyl-carrier-protein] dehydratase: Acfer_1689.
Octanoyl-[acp] + Malonyl-[acyl-carrier protein] => 3-Oxodecanoyl-[acp]. Octanoyl-[acp] + Malonyl-[acyl-carrier protein] <=> 3-Oxodecanoyl-[acp] + CO2 + Acyl-carrier protein (R04960, EC 2.3.1.179). Catalysed by 3-oxoacyl-[acyl-carrier-protein] synthase II: Acfer_1389.
3-Oxodecanoyl-[acp] <=> (3R)-3-Hydroxydecanoyl-[acyl-carrier protein]. (3R)-3-Hydroxydecanoyl-[acyl-carrier protein] + NADP+ <=> 3-Oxodecanoyl-[acp] + NADPH (R04534, EC 1.1.1.100). Catalysed by 3-oxoacyl-[acyl-carrier protein] reductase: Acfer_1392.
(3R)-3-Hydroxydecanoyl-[acyl-carrier protein] <=> trans-Dec-2-enoyl-[acp]. (3R)-3-Hydroxydecanoyl-[acyl-carrier protein] <=> trans-Dec-2-enoyl-[acp] + H2O (R04535, EC 4.2.1.59). Catalysed by UDP-3-O-[3-hydroxymyristoyl] N-acetylglucosamine deacetylase / 3-hydroxyacyl-[acyl-carrier-protein] dehydratase: Acfer_1689.
Decanoyl-[acp] + Malonyl-[acyl-carrier protein] => 3-Oxododecanoyl-[acp]. Decanoyl-[acp] + Malonyl-[acyl-carrier protein] <=> 3-Oxododecanoyl-[acp] + CO2 + Acyl-carrier protein (R04963, EC 2.3.1.179). Catalysed by 3-oxoacyl-[acyl-carrier-protein] synthase II: Acfer_1389.
3-Oxododecanoyl-[acp] <=> (3R)-3-Hydroxydodecanoyl-[acyl-carrier protein]. (3R)-3-Hydroxydodecanoyl-[acyl-carrier protein] + NADP+ <=> 3-Oxododecanoyl-[acp] + NADPH + H+ (R04964, EC 1.1.1.100). Catalysed by 3-oxoacyl-[acyl-carrier protein] reductase: Acfer_1392.
(3R)-3-Hydroxydodecanoyl-[acyl-carrier protein] <=> trans-Dodec-2-enoyl-[acp]. (3R)-3-Hydroxydodecanoyl-[acyl-carrier protein] <=> trans-Dodec-2-enoyl-[acp] + H2O (R04965, EC 4.2.1.59). Catalysed by UDP-3-O-[3-hydroxymyristoyl] N-acetylglucosamine deacetylase / 3-hydroxyacyl-[acyl-carrier-protein] dehydratase: Acfer_1689.
Dodecanoyl-[acyl-carrier protein] + Malonyl-[acyl-carrier protein] => 3-Oxotetradecanoyl-[acp]. Dodecanoyl-[acyl-carrier protein] + Malonyl-[acyl-carrier protein] <=> 3-Oxotetradecanoyl-[acp] + CO2 + Acyl-carrier protein (R04726, EC 2.3.1.179). Catalysed by 3-oxoacyl-[acyl-carrier-protein] synthase II: Acfer_1389.
3-Oxotetradecanoyl-[acp] <=> (3R)-3-Hydroxytetradecanoyl-[acyl-carrier protein]. (3R)-3-Hydroxytetradecanoyl-[acyl-carrier protein] + NADP+ <=> 3-Oxotetradecanoyl-[acp] + NADPH + H+ (R04566, EC 1.1.1.100). Catalysed by 3-oxoacyl-[acyl-carrier protein] reductase: Acfer_1392.
(3R)-3-Hydroxytetradecanoyl-[acyl-carrier protein] <=> trans-Tetradec-2-enoyl-[acp]. (3R)-3-Hydroxytetradecanoyl-[acyl-carrier protein] <=> trans-Tetradec-2-enoyl-[acp] + H2O (R04568, EC 4.2.1.59). Catalysed by UDP-3-O-[3-hydroxymyristoyl] N-acetylglucosamine deacetylase / 3-hydroxyacyl-[acyl-carrier-protein] dehydratase: Acfer_1689.
Tetradecanoyl-[acp] + Malonyl-[acyl-carrier protein] => 3-Oxohexadecanoyl-[acp]. Tetradecanoyl-[acp] + Malonyl-[acyl-carrier protein] <=> 3-Oxohexadecanoyl-[acp] + CO2 + Acyl-carrier protein (R04968, EC 2.3.1.179). Catalysed by 3-oxoacyl-[acyl-carrier-protein] synthase II: Acfer_1389.
3-Oxohexadecanoyl-[acp] <=> (3R)-3-Hydroxypalmitoyl-[acyl-carrier protein]. (3R)-3-Hydroxypalmitoyl-[acyl-carrier protein] + NADP+ <=> 3-Oxohexadecanoyl-[acp] + NADPH + H+ (R04543, EC 1.1.1.100). Catalysed by 3-oxoacyl-[acyl-carrier protein] reductase: Acfer_1392.
(3R)-3-Hydroxypalmitoyl-[acyl-carrier protein] <=> trans-Hexadec-2-enoyl-[acp]. (3R)-3-Hydroxypalmitoyl-[acyl-carrier protein] <=> trans-Hexadec-2-enoyl-[acp] + H2O (R04544, EC 4.2.1.59). Catalysed by UDP-3-O-[3-hydroxymyristoyl] N-acetylglucosamine deacetylase / 3-hydroxyacyl-[acyl-carrier-protein] dehydratase: Acfer_1689.
Hexadecanoic acid => Palmitoyl-CoA. ATP + Hexadecanoic acid + CoA <=> AMP + Palmitoyl-CoA + Diphosphate (R01280, EC 6.2.1.3). Catalysed by long-chain-fatty-acid---CoA ligase: Acfer_0829, Acfer_0376.
Acyl-[acyl-carrier protein] + Malonyl-[acyl-carrier protein] => 3-Oxoacyl-[acyl-carrier protein]. Acyl-[acyl-carrier protein] + Malonyl-[acyl-carrier protein] <=> 3-Oxoacyl-[acyl-carrier protein] + CO2 + Acyl-carrier protein (R02768, EC 2.3.1.179). Catalysed by 3-oxoacyl-[acyl-carrier-protein] synthase II: Acfer_1389.
3-Oxoacyl-[acyl-carrier protein] <=> (3R)-3-Hydroxyacyl-[acyl-carrier protein]. (3R)-3-Hydroxyacyl-[acyl-carrier protein] + NADP+ <=> 3-Oxoacyl-[acyl-carrier protein] + NADPH + H+ (R02767, EC 1.1.1.100). Catalysed by 3-oxoacyl-[acyl-carrier protein] reductase: Acfer_1392.
(3R)-3-Hydroxyacyl-[acyl-carrier protein] <=> trans-2,3-Dehydroacyl-[acyl-carrier protein]. (3R)-3-Hydroxyacyl-[acyl-carrier protein] <=> trans-2,3-Dehydroacyl-[acyl-carrier protein] + H2O (R10208, EC 4.2.1.59). Catalysed by UDP-3-O-[3-hydroxymyristoyl] N-acetylglucosamine deacetylase / 3-hydroxyacyl-[acyl-carrier-protein] dehydratase: Acfer_1689.
Hexadecanoyl-[acp] + Malonyl-[acyl-carrier protein] => 3-Oxostearoyl-[acp]. Hexadecanoyl-[acp] + Malonyl-[acyl-carrier protein] <=> 3-Oxostearoyl-[acp] + Acyl-carrier protein + CO2 (R07762, EC 2.3.1.179). Catalysed by 3-oxoacyl-[acyl-carrier-protein] synthase II: Acfer_1389.
3-Oxostearoyl-[acp] <=> (3R)-3-Hydroxyoctadecanoyl-[acyl-carrier protein]. 3-Oxostearoyl-[acp] + NADPH + H+ <=> (3R)-3-Hydroxyoctadecanoyl-[acyl-carrier protein] + NADP+ (R07763, EC 1.1.1.100). Catalysed by 3-oxoacyl-[acyl-carrier protein] reductase: Acfer_1392.
Long-chain fatty acid => Long-chain acyl-CoA. ATP + Long-chain fatty acid + CoA <=> AMP + Diphosphate + Long-chain acyl-CoA (R00390, EC 6.2.1.3). Catalysed by long-chain-fatty-acid---CoA ligase: Acfer_0829, Acfer_0376.

## Other genes on the map
Acfer_1391: acyl carrier protein [K02078]

This pathway is Fatty acid biosynthesis - Acidaminococcus fermentans.
KEGG pathway afn00061
Class: Metabolism > Lipid metabolism

## Modules complete in this genome
beta-Oxidation, acyl-CoA synthesis (M00086)
